R3hdm1
Organism: Mus musculus (translated from human by orthology)
Evidence: text mining, prediction, high-throughput screens or automatic expansion of pathway diagrams; not curated as such by hand
Identifier: A0A087WRE1

Text-mined or predicted regulation:
- Transcription factors without a cited paper, each regulates transcription of R3hdm1: Cebpa [HOCOMOCO, JASPAR, PAZAR, DoRothEA confidence C]; Cebpg, Cebpz, Sp2, Terf1 [ReMap, DoRothEA confidence D]; Ctcf, E2f1, Foxa1, Gata3, Tfap2c [PAZAR, DoRothEA confidence D]; Nfya [ENCODE-proximal]; Stat1 [ARACNe-GTEx, PAZAR, DoRothEA confidence D]